Lus10013186.g targets (part 2 of 4)
Linum usitatissimum, PlantRegMap

Method: promoter scan with the factor's binding motif, no further support

Genes with the motif in their promoter, continued:
Lus10011412.g, Lus10011413.g, Lus10011415.g, Lus10011420.g, Lus10011430.g, Lus10011432.g, Lus10011439.g, Lus10011441.g, Lus10011458.g, Lus10011480.g, Lus10011483.g, Lus10011484.g, Lus10011488.g, Lus10011492.g, Lus10011493.g, Lus10011499.g, Lus10011500.g, Lus10011501.g, Lus10011502.g, Lus10011503.g, Lus10011504.g, Lus10011510.g, Lus10011520.g, Lus10011521.g, Lus10011523.g,
Lus10011526.g, Lus10011541.g, Lus10011543.g, Lus10011549.g, Lus10011551.g, Lus10011552.g, Lus10011569.g, Lus10011575.g, Lus10011576.g, Lus10011577.g, Lus10011580.g, Lus10011585.g, Lus10011589.g, Lus10011590.g, Lus10011603.g, Lus10011616.g, Lus10011621.g, Lus10011627.g, Lus10011628.g, Lus10011647.g, Lus10011649.g, Lus10011660.g, Lus10011665.g, Lus10011682.g, Lus10011691.g,
Lus10011696.g, Lus10011698.g, Lus10011715.g, Lus10011744.g, Lus10011750.g, Lus10011760.g, Lus10011762.g, Lus10011765.g, Lus10011773.g, Lus10011779.g, Lus10011785.g, Lus10011802.g, Lus10011824.g, Lus10011831.g, Lus10011834.g, Lus10011838.g, Lus10011840.g, Lus10011844.g, Lus10011850.g, Lus10011851.g, Lus10011853.g, Lus10011854.g, Lus10011861.g, Lus10011862.g, Lus10011869.g,
Lus10011871.g, Lus10011878.g, Lus10011880.g, Lus10011881.g, Lus10011885.g, Lus10011887.g, Lus10011893.g, Lus10011896.g, Lus10011897.g, Lus10011905.g, Lus10011918.g, Lus10011922.g, Lus10011927.g, Lus10011940.g, Lus10011941.g, Lus10011967.g, Lus10011985.g, Lus10012001.g, Lus10012007.g, Lus10012009.g, Lus10012016.g, Lus10012021.g, Lus10012023.g, Lus10012055.g, Lus10012061.g,
Lus10012062.g, Lus10012070.g, Lus10012071.g, Lus10012076.g, Lus10012082.g, Lus10012085.g, Lus10012091.g, Lus10012093.g, Lus10012095.g, Lus10012098.g, Lus10012102.g, Lus10012104.g, Lus10012105.g, Lus10012121.g, Lus10012122.g, Lus10012123.g, Lus10012132.g, Lus10012134.g, Lus10012139.g, Lus10012140.g, Lus10012141.g, Lus10012142.g, Lus10012144.g, Lus10012146.g, Lus10012147.g,
Lus10012149.g, Lus10012158.g, Lus10012168.g, Lus10012171.g, Lus10012172.g, Lus10012191.g, Lus10012211.g, Lus10012214.g, Lus10012216.g, Lus10012218.g, Lus10012219.g, Lus10012220.g, Lus10012223.g, Lus10012227.g, Lus10012229.g, Lus10012246.g, Lus10012249.g, Lus10012255.g, Lus10012268.g, Lus10012270.g, Lus10012272.g, Lus10012273.g, Lus10012275.g, Lus10012277.g, Lus10012288.g,
Lus10012293.g, Lus10012294.g, Lus10012300.g, Lus10012310.g, Lus10012316.g, Lus10012318.g, Lus10012319.g, Lus10012331.g, Lus10012335.g, Lus10012344.g, Lus10012349.g, Lus10012360.g, Lus10012371.g, Lus10012385.g, Lus10012387.g, Lus10012388.g, Lus10012403.g, Lus10012426.g, Lus10012431.g, Lus10012442.g, Lus10012451.g, Lus10012465.g, Lus10012469.g, Lus10012481.g, Lus10012507.g,
Lus10012516.g, Lus10012518.g, Lus10012531.g, Lus10012534.g, Lus10012535.g, Lus10012537.g, Lus10012558.g, Lus10012562.g, Lus10012564.g, Lus10012566.g, Lus10012568.g, Lus10012579.g, Lus10012582.g, Lus10012593.g, Lus10012611.g, Lus10012612.g, Lus10012616.g, Lus10012638.g, Lus10012645.g, Lus10012647.g, Lus10012650.g, Lus10012653.g, Lus10012657.g, Lus10012658.g, Lus10012678.g,
Lus10012692.g, Lus10012704.g, Lus10012712.g, Lus10012717.g, Lus10012723.g, Lus10012725.g, Lus10012731.g, Lus10012737.g, Lus10012739.g, Lus10012741.g, Lus10012743.g, Lus10012744.g, Lus10012745.g, Lus10012753.g, Lus10012754.g, Lus10012756.g, Lus10012769.g, Lus10012775.g, Lus10012783.g, Lus10012794.g, Lus10012803.g, Lus10012804.g, Lus10012808.g, Lus10012814.g, Lus10012816.g,
Lus10012825.g, Lus10012827.g, Lus10012834.g, Lus10012835.g, Lus10012837.g, Lus10012839.g, Lus10012846.g, Lus10012856.g, Lus10012857.g, Lus10012858.g, Lus10012861.g, Lus10012868.g, Lus10012871.g, Lus10012874.g, Lus10012877.g, Lus10012879.g, Lus10012881.g, Lus10012884.g, Lus10012896.g, Lus10012905.g, Lus10012908.g, Lus10012909.g, Lus10012917.g, Lus10012922.g, Lus10012930.g,
Lus10012933.g, Lus10012934.g, Lus10012936.g, Lus10012941.g, Lus10012944.g, Lus10012945.g, Lus10012950.g, Lus10012951.g, Lus10012952.g, Lus10012961.g, Lus10012970.g, Lus10012971.g, Lus10012972.g, Lus10012974.g, Lus10012995.g, Lus10012996.g, Lus10013002.g, Lus10013006.g, Lus10013011.g, Lus10013012.g, Lus10013013.g, Lus10013037.g, Lus10013046.g, Lus10013048.g, Lus10013049.g,
Lus10013061.g, Lus10013063.g, Lus10013070.g, Lus10013082.g, Lus10013090.g, Lus10013092.g, Lus10013112.g, Lus10013119.g, Lus10013121.g, Lus10013124.g, Lus10013127.g, Lus10013132.g, Lus10013133.g, Lus10013142.g, Lus10013150.g, Lus10013151.g, Lus10013152.g, Lus10013154.g, Lus10013155.g, Lus10013156.g, Lus10013159.g, Lus10013163.g, Lus10013165.g, Lus10013186.g, Lus10013191.g,
Lus10013210.g, Lus10013211.g, Lus10013214.g, Lus10013221.g, Lus10013231.g, Lus10013236.g, Lus10013238.g, Lus10013274.g, Lus10013275.g, Lus10013285.g, Lus10013286.g, Lus10013289.g, Lus10013291.g, Lus10013292.g, Lus10013295.g, Lus10013298.g, Lus10013321.g, Lus10013324.g, Lus10013327.g, Lus10013329.g, Lus10013331.g, Lus10013332.g, Lus10013333.g, Lus10013334.g, Lus10013338.g,
Lus10013341.g, Lus10013344.g, Lus10013345.g, Lus10013346.g, Lus10013353.g, Lus10013354.g, Lus10013355.g, Lus10013358.g, Lus10013361.g, Lus10013366.g, Lus10013370.g, Lus10013371.g, Lus10013396.g, Lus10013403.g, Lus10013420.g, Lus10013425.g, Lus10013448.g, Lus10013451.g, Lus10013455.g, Lus10013460.g, Lus10013468.g, Lus10013476.g, Lus10013479.g, Lus10013483.g, Lus10013487.g,
Lus10013488.g, Lus10013493.g, Lus10013495.g, Lus10013496.g, Lus10013510.g, Lus10013515.g, Lus10013521.g, Lus10013539.g, Lus10013540.g, Lus10013542.g, Lus10013556.g, Lus10013557.g, Lus10013560.g, Lus10013586.g, Lus10013588.g, Lus10013593.g, Lus10013609.g, Lus10013634.g, Lus10013645.g, Lus10013646.g, Lus10013653.g, Lus10013656.g, Lus10013659.g, Lus10013681.g, Lus10013682.g,
Lus10013687.g, Lus10013689.g, Lus10013691.g, Lus10013696.g, Lus10013698.g, Lus10013700.g, Lus10013704.g, Lus10013706.g, Lus10013707.g, Lus10013711.g, Lus10013719.g, Lus10013720.g, Lus10013730.g, Lus10013735.g, Lus10013756.g, Lus10013757.g, Lus10013759.g, Lus10013762.g, Lus10013777.g, Lus10013778.g, Lus10013789.g, Lus10013813.g, Lus10013826.g, Lus10013834.g, Lus10013844.g,
Lus10013847.g, Lus10013848.g, Lus10013850.g, Lus10013853.g, Lus10013856.g, Lus10013864.g, Lus10013866.g, Lus10013867.g, Lus10013870.g, Lus10013871.g, Lus10013874.g, Lus10013886.g, Lus10013893.g, Lus10013894.g, Lus10013908.g, Lus10013922.g, Lus10013924.g, Lus10013929.g, Lus10013930.g, Lus10013932.g, Lus10013936.g, Lus10013938.g, Lus10013940.g, Lus10013941.g, Lus10013951.g,
Lus10013956.g, Lus10013961.g, Lus10013966.g, Lus10013967.g, Lus10013977.g, Lus10013983.g, Lus10013989.g, Lus10013992.g, Lus10013993.g, Lus10014001.g, Lus10014002.g, Lus10014008.g, Lus10014014.g, Lus10014020.g, Lus10014023.g, Lus10014025.g, Lus10014037.g, Lus10014038.g, Lus10014039.g, Lus10014041.g, Lus10014049.g, Lus10014058.g, Lus10014059.g, Lus10014062.g, Lus10014064.g,
Lus10014072.g, Lus10014079.g, Lus10014081.g, Lus10014092.g, Lus10014093.g, Lus10014100.g, Lus10014106.g, Lus10014108.g, Lus10014112.g, Lus10014124.g, Lus10014126.g, Lus10014152.g, Lus10014155.g, Lus10014157.g, Lus10014164.g, Lus10014170.g, Lus10014176.g, Lus10014199.g, Lus10014200.g, Lus10014210.g, Lus10014238.g, Lus10014239.g, Lus10014248.g, Lus10014254.g, Lus10014261.g,
Lus10014269.g, Lus10014270.g, Lus10014273.g, Lus10014282.g, Lus10014283.g, Lus10014287.g, Lus10014294.g, Lus10014297.g, Lus10014309.g, Lus10014319.g, Lus10014320.g, Lus10014341.g, Lus10014344.g, Lus10014348.g, Lus10014356.g, Lus10014361.g, Lus10014364.g, Lus10014368.g, Lus10014369.g, Lus10014370.g, Lus10014371.g, Lus10014374.g, Lus10014376.g, Lus10014388.g, Lus10014391.g,
Lus10014392.g, Lus10014396.g, Lus10014421.g, Lus10014423.g, Lus10014430.g, Lus10014441.g, Lus10014458.g, Lus10014463.g, Lus10014464.g, Lus10014469.g, Lus10014471.g, Lus10014478.g, Lus10014495.g, Lus10014499.g, Lus10014501.g, Lus10014504.g, Lus10014517.g, Lus10014525.g, Lus10014527.g, Lus10014533.g, Lus10014534.g, Lus10014541.g, Lus10014542.g, Lus10014544.g, Lus10014562.g,
Lus10014565.g, Lus10014568.g, Lus10014582.g, Lus10014584.g, Lus10014597.g, Lus10014598.g, Lus10014607.g, Lus10014612.g, Lus10014617.g, Lus10014634.g, Lus10014636.g, Lus10014665.g, Lus10014666.g, Lus10014677.g, Lus10014678.g, Lus10014681.g, Lus10014686.g, Lus10014693.g, Lus10014698.g, Lus10014699.g, Lus10014701.g, Lus10014702.g, Lus10014703.g, Lus10014706.g, Lus10014747.g,
Lus10014749.g, Lus10014751.g, Lus10014756.g, Lus10014757.g, Lus10014764.g, Lus10014766.g, Lus10014772.g, Lus10014775.g, Lus10014793.g, Lus10014800.g, Lus10014808.g, Lus10014814.g, Lus10014821.g, Lus10014823.g, Lus10014827.g, Lus10014830.g, Lus10014832.g, Lus10014835.g, Lus10014845.g, Lus10014853.g, Lus10014887.g, Lus10014889.g, Lus10014917.g, Lus10014918.g, Lus10014928.g,
Lus10014929.g, Lus10014935.g, Lus10014938.g, Lus10014940.g, Lus10014941.g, Lus10014945.g, Lus10014949.g, Lus10014953.g, Lus10014960.g, Lus10014963.g, Lus10014968.g, Lus10014981.g, Lus10014988.g, Lus10014993.g, Lus10014994.g, Lus10014996.g, Lus10014998.g, Lus10014999.g, Lus10015001.g, Lus10015004.g, Lus10015005.g, Lus10015011.g, Lus10015015.g, Lus10015019.g, Lus10015020.g,
Lus10015021.g, Lus10015022.g, Lus10015043.g, Lus10015058.g, Lus10015071.g, Lus10015074.g, Lus10015077.g, Lus10015080.g, Lus10015083.g, Lus10015101.g, Lus10015102.g, Lus10015104.g, Lus10015108.g, Lus10015111.g, Lus10015113.g, Lus10015114.g, Lus10015119.g, Lus10015138.g, Lus10015141.g, Lus10015152.g, Lus10015154.g, Lus10015157.g, Lus10015161.g, Lus10015167.g, Lus10015172.g,
Lus10015181.g, Lus10015187.g, Lus10015193.g, Lus10015202.g, Lus10015203.g, Lus10015204.g, Lus10015205.g, Lus10015219.g, Lus10015220.g, Lus10015221.g, Lus10015226.g, Lus10015235.g, Lus10015238.g, Lus10015247.g, Lus10015251.g, Lus10015264.g, Lus10015265.g, Lus10015267.g, Lus10015268.g, Lus10015269.g, Lus10015272.g, Lus10015275.g, Lus10015281.g, Lus10015288.g, Lus10015289.g,
Lus10015290.g, Lus10015291.g, Lus10015292.g, Lus10015294.g, Lus10015302.g, Lus10015306.g, Lus10015307.g, Lus10015313.g, Lus10015314.g, Lus10015315.g, Lus10015318.g, Lus10015319.g, Lus10015330.g, Lus10015337.g, Lus10015345.g, Lus10015362.g, Lus10015366.g, Lus10015377.g, Lus10015381.g, Lus10015392.g, Lus10015397.g, Lus10015398.g, Lus10015404.g, Lus10015406.g, Lus10015411.g,
Lus10015415.g, Lus10015416.g, Lus10015425.g, Lus10015430.g, Lus10015433.g, Lus10015434.g, Lus10015435.g, Lus10015439.g, Lus10015443.g, Lus10015458.g, Lus10015459.g, Lus10015463.g, Lus10015468.g, Lus10015496.g, Lus10015502.g, Lus10015504.g, Lus10015513.g, Lus10015521.g, Lus10015530.g, Lus10015548.g, Lus10015552.g, Lus10015556.g, Lus10015568.g, Lus10015571.g, Lus10015572.g,
Lus10015575.g, Lus10015589.g, Lus10015599.g, Lus10015601.g, Lus10015605.g, Lus10015619.g, Lus10015624.g, Lus10015631.g, Lus10015633.g, Lus10015639.g, Lus10015642.g, Lus10015661.g, Lus10015677.g, Lus10015678.g, Lus10015680.g, Lus10015687.g, Lus10015691.g, Lus10015692.g, Lus10015694.g, Lus10015695.g, Lus10015700.g, Lus10015701.g, Lus10015719.g, Lus10015724.g, Lus10015731.g,
Lus10015743.g, Lus10015746.g, Lus10015779.g, Lus10015781.g, Lus10015782.g, Lus10015783.g, Lus10015792.g, Lus10015793.g, Lus10015794.g, Lus10015796.g, Lus10015800.g, Lus10015809.g, Lus10015813.g, Lus10015816.g, Lus10015818.g, Lus10015819.g, Lus10015821.g, Lus10015831.g, Lus10015834.g, Lus10015838.g, Lus10015853.g, Lus10015854.g, Lus10015859.g, Lus10015861.g, Lus10015892.g,
Lus10015896.g, Lus10015901.g, Lus10015906.g, Lus10015908.g, Lus10015912.g, Lus10015913.g, Lus10015919.g, Lus10015931.g, Lus10015936.g, Lus10015940.g, Lus10015941.g, Lus10015959.g, Lus10015971.g, Lus10015973.g, Lus10015980.g, Lus10015989.g, Lus10015993.g, Lus10015999.g, Lus10016004.g, Lus10016006.g, Lus10016007.g, Lus10016009.g, Lus10016020.g, Lus10016022.g, Lus10016027.g,
Lus10016032.g, Lus10016042.g, Lus10016043.g, Lus10016044.g, Lus10016048.g, Lus10016049.g, Lus10016055.g, Lus10016056.g, Lus10016074.g, Lus10016078.g, Lus10016084.g, Lus10016085.g, Lus10016086.g, Lus10016087.g, Lus10016089.g, Lus10016090.g, Lus10016115.g, Lus10016126.g, Lus10016127.g, Lus10016137.g, Lus10016141.g, Lus10016145.g, Lus10016149.g, Lus10016157.g, Lus10016158.g,
Lus10016163.g, Lus10016171.g, Lus10016175.g, Lus10016177.g, Lus10016181.g, Lus10016187.g, Lus10016194.g, Lus10016205.g, Lus10016207.g, Lus10016213.g, Lus10016229.g, Lus10016233.g, Lus10016234.g, Lus10016235.g, Lus10016246.g, Lus10016266.g, Lus10016276.g, Lus10016281.g, Lus10016283.g, Lus10016294.g, Lus10016299.g, Lus10016307.g, Lus10016316.g, Lus10016317.g, Lus10016319.g,
Lus10016321.g, Lus10016328.g, Lus10016343.g, Lus10016355.g, Lus10016361.g, Lus10016371.g, Lus10016382.g, Lus10016392.g, Lus10016394.g, Lus10016413.g, Lus10016419.g, Lus10016420.g, Lus10016421.g, Lus10016423.g, Lus10016425.g, Lus10016428.g, Lus10016431.g, Lus10016447.g, Lus10016458.g, Lus10016459.g, Lus10016462.g, Lus10016463.g, Lus10016464.g, Lus10016478.g, Lus10016480.g,
Lus10016502.g, Lus10016508.g, Lus10016513.g, Lus10016515.g, Lus10016525.g, Lus10016526.g, Lus10016529.g, Lus10016530.g, Lus10016532.g, Lus10016533.g, Lus10016536.g, Lus10016554.g, Lus10016555.g, Lus10016556.g, Lus10016561.g, Lus10016562.g, Lus10016572.g, Lus10016589.g, Lus10016599.g, Lus10016601.g, Lus10016602.g, Lus10016607.g, Lus10016608.g, Lus10016614.g, Lus10016617.g,
Lus10016642.g, Lus10016645.g, Lus10016647.g, Lus10016650.g, Lus10016665.g, Lus10016713.g, Lus10016715.g, Lus10016736.g, Lus10016737.g, Lus10016745.g, Lus10016747.g, Lus10016751.g, Lus10016763.g, Lus10016764.g, Lus10016778.g, Lus10016780.g, Lus10016790.g, Lus10016797.g, Lus10016811.g, Lus10016814.g, Lus10016819.g, Lus10016820.g, Lus10016821.g, Lus10016832.g, Lus10016833.g,
Lus10016853.g, Lus10016857.g, Lus10016858.g, Lus10016865.g, Lus10016866.g, Lus10016872.g, Lus10016877.g, Lus10016883.g, Lus10016911.g, Lus10016915.g, Lus10016916.g, Lus10016921.g, Lus10016924.g, Lus10016926.g, Lus10016930.g, Lus10016934.g, Lus10016937.g, Lus10016942.g, Lus10016943.g, Lus10016950.g, Lus10016952.g, Lus10016963.g, Lus10016964.g, Lus10016967.g, Lus10016969.g,
Lus10016972.g, Lus10016973.g, Lus10016978.g, Lus10016980.g, Lus10016987.g, Lus10017001.g, Lus10017015.g, Lus10017018.g, Lus10017024.g, Lus10017030.g, Lus10017041.g, Lus10017045.g, Lus10017051.g, Lus10017056.g, Lus10017082.g, Lus10017084.g, Lus10017091.g, Lus10017094.g, Lus10017096.g, Lus10017098.g, Lus10017110.g, Lus10017127.g, Lus10017128.g, Lus10017129.g, Lus10017138.g,
Lus10017157.g, Lus10017184.g, Lus10017197.g, Lus10017201.g, Lus10017202.g, Lus10017204.g, Lus10017223.g, Lus10017225.g, Lus10017243.g, Lus10017244.g, Lus10017245.g, Lus10017248.g, Lus10017252.g, Lus10017253.g, Lus10017262.g, Lus10017265.g, Lus10017283.g, Lus10017289.g, Lus10017295.g, Lus10017297.g, Lus10017299.g, Lus10017311.g, Lus10017312.g, Lus10017322.g, Lus10017324.g,
Lus10017328.g, Lus10017330.g, Lus10017332.g, Lus10017333.g, Lus10017341.g, Lus10017349.g, Lus10017355.g, Lus10017356.g, Lus10017360.g, Lus10017362.g, Lus10017368.g, Lus10017369.g, Lus10017378.g, Lus10017382.g, Lus10017384.g, Lus10017385.g, Lus10017389.g, Lus10017390.g, Lus10017391.g, Lus10017395.g, Lus10017403.g, Lus10017404.g, Lus10017409.g, Lus10017430.g, Lus10017437.g,
Lus10017441.g, Lus10017443.g, Lus10017452.g, Lus10017476.g, Lus10017480.g, Lus10017482.g, Lus10017483.g, Lus10017492.g, Lus10017511.g, Lus10017535.g, Lus10017563.g, Lus10017565.g, Lus10017581.g, Lus10017598.g, Lus10017603.g, Lus10017604.g, Lus10017605.g, Lus10017606.g, Lus10017615.g, Lus10017616.g, Lus10017617.g, Lus10017618.g, Lus10017620.g, Lus10017622.g, Lus10017626.g,
Lus10017628.g, Lus10017635.g, Lus10017637.g, Lus10017643.g, Lus10017653.g, Lus10017655.g, Lus10017663.g, Lus10017664.g, Lus10017681.g, Lus10017686.g, Lus10017689.g, Lus10017695.g, Lus10017701.g, Lus10017703.g, Lus10017708.g, Lus10017709.g, Lus10017712.g, Lus10017720.g, Lus10017723.g, Lus10017728.g, Lus10017733.g, Lus10017736.g, Lus10017737.g, Lus10017739.g, Lus10017740.g,
Lus10017757.g, Lus10017758.g, Lus10017763.g, Lus10017776.g, Lus10017781.g, Lus10017791.g, Lus10017792.g, Lus10017817.g, Lus10017834.g, Lus10017844.g, Lus10017846.g, Lus10017853.g, Lus10017860.g, Lus10017864.g, Lus10017874.g, Lus10017878.g, Lus10017879.g, Lus10017894.g, Lus10017900.g, Lus10017905.g, Lus10017923.g, Lus10017938.g, Lus10017940.g, Lus10017941.g, Lus10017942.g,
Lus10017946.g, Lus10017960.g, Lus10017965.g, Lus10017966.g, Lus10017968.g, Lus10017974.g, Lus10017982.g, Lus10017986.g, Lus10017988.g, Lus10017989.g, Lus10017990.g, Lus10017991.g, Lus10017992.g, Lus10017993.g, Lus10017997.g, Lus10017998.g, Lus10017999.g, Lus10018005.g, Lus10018006.g, Lus10018007.g, Lus10018008.g, Lus10018013.g, Lus10018014.g, Lus10018022.g, Lus10018034.g,
Lus10018035.g, Lus10018048.g, Lus10018051.g, Lus10018052.g, Lus10018053.g, Lus10018061.g, Lus10018076.g, Lus10018086.g, Lus10018087.g, Lus10018094.g, Lus10018113.g, Lus10018115.g, Lus10018121.g, Lus10018132.g, Lus10018133.g, Lus10018134.g, Lus10018136.g, Lus10018137.g, Lus10018139.g, Lus10018142.g, Lus10018145.g, Lus10018149.g, Lus10018159.g, Lus10018167.g, Lus10018168.g,
Lus10018169.g, Lus10018170.g, Lus10018178.g, Lus10018179.g, Lus10018181.g, Lus10018183.g, Lus10018185.g, Lus10018194.g, Lus10018195.g, Lus10018199.g, Lus10018206.g, Lus10018220.g, Lus10018235.g, Lus10018236.g, Lus10018242.g, Lus10018243.g, Lus10018245.g, Lus10018246.g, Lus10018247.g, Lus10018254.g, Lus10018255.g, Lus10018258.g, Lus10018264.g, Lus10018269.g, Lus10018275.g,
Lus10018283.g, Lus10018284.g, Lus10018288.g, Lus10018290.g, Lus10018291.g, Lus10018304.g, Lus10018315.g, Lus10018323.g, Lus10018324.g, Lus10018325.g, Lus10018326.g, Lus10018333.g, Lus10018357.g, Lus10018361.g, Lus10018364.g, Lus10018365.g, Lus10018368.g, Lus10018369.g, Lus10018394.g, Lus10018397.g, Lus10018398.g, Lus10018399.g, Lus10018400.g, Lus10018405.g, Lus10018406.g,
Lus10018410.g, Lus10018412.g, Lus10018415.g, Lus10018421.g, Lus10018423.g, Lus10018426.g, Lus10018434.g, Lus10018439.g, Lus10018440.g, Lus10018448.g, Lus10018449.g, Lus10018451.g, Lus10018457.g, Lus10018468.g, Lus10018479.g, Lus10018488.g, Lus10018490.g, Lus10018492.g, Lus10018496.g, Lus10018500.g, Lus10018507.g, Lus10018508.g, Lus10018509.g, Lus10018515.g, Lus10018523.g,
Lus10018528.g, Lus10018533.g, Lus10018536.g, Lus10018537.g, Lus10018542.g, Lus10018548.g, Lus10018556.g, Lus10018560.g, Lus10018561.g, Lus10018564.g, Lus10018565.g, Lus10018567.g, Lus10018568.g, Lus10018582.g, Lus10018583.g, Lus10018585.g, Lus10018588.g, Lus10018590.g, Lus10018591.g, Lus10018592.g, Lus10018594.g, Lus10018599.g, Lus10018604.g, Lus10018609.g, Lus10018612.g,
Lus10018615.g, Lus10018617.g, Lus10018622.g, Lus10018623.g, Lus10018631.g, Lus10018635.g, Lus10018643.g, Lus10018649.g, Lus10018656.g, Lus10018678.g, Lus10018679.g, Lus10018688.g, Lus10018689.g, Lus10018690.g, Lus10018695.g, Lus10018696.g, Lus10018698.g, Lus10018702.g, Lus10018710.g, Lus10018712.g, Lus10018727.g, Lus10018728.g, Lus10018730.g, Lus10018732.g, Lus10018741.g,
Lus10018753.g, Lus10018755.g, Lus10018759.g, Lus10018766.g, Lus10018769.g, Lus10018771.g, Lus10018772.g, Lus10018773.g, Lus10018777.g, Lus10018788.g, Lus10018790.g, Lus10018795.g, Lus10018796.g, Lus10018800.g, Lus10018805.g, Lus10018815.g, Lus10018818.g, Lus10018819.g, Lus10018825.g, Lus10018826.g, Lus10018830.g, Lus10018840.g, Lus10018845.g, Lus10018846.g, Lus10018848.g,
Lus10018859.g, Lus10018863.g, Lus10018864.g, Lus10018867.g, Lus10018869.g, Lus10018870.g, Lus10018872.g, Lus10018879.g, Lus10018887.g, Lus10018890.g, Lus10018896.g, Lus10018897.g, Lus10018899.g, Lus10018905.g, Lus10018913.g, Lus10018915.g, Lus10018916.g, Lus10018921.g, Lus10018922.g, Lus10018930.g, Lus10018933.g, Lus10018936.g, Lus10018941.g, Lus10018945.g, Lus10018947.g,
Lus10018952.g, Lus10018970.g, Lus10018974.g, Lus10018975.g, Lus10018984.g, Lus10018985.g, Lus10018986.g, Lus10019000.g, Lus10019011.g, Lus10019015.g, Lus10019028.g, Lus10019030.g, Lus10019037.g, Lus10019039.g, Lus10019047.g, Lus10019056.g, Lus10019060.g, Lus10019081.g, Lus10019092.g, Lus10019104.g, Lus10019106.g, Lus10019110.g, Lus10019114.g, Lus10019116.g, Lus10019120.g,
Lus10019121.g, Lus10019127.g, Lus10019131.g, Lus10019133.g, Lus10019139.g, Lus10019141.g, Lus10019174.g, Lus10019179.g, Lus10019180.g, Lus10019194.g, Lus10019195.g, Lus10019208.g, Lus10019209.g, Lus10019229.g, Lus10019231.g, Lus10019233.g, Lus10019235.g, Lus10019242.g, Lus10019248.g, Lus10019249.g, Lus10019250.g, Lus10019251.g, Lus10019252.g, Lus10019262.g, Lus10019263.g,
Lus10019264.g, Lus10019280.g, Lus10019296.g, Lus10019299.g, Lus10019302.g, Lus10019304.g, Lus10019311.g, Lus10019318.g, Lus10019321.g, Lus10019322.g, Lus10019323.g, Lus10019332.g, Lus10019338.g, Lus10019344.g, Lus10019345.g, Lus10019359.g, Lus10019402.g, Lus10019403.g, Lus10019405.g, Lus10019410.g, Lus10019411.g, Lus10019413.g, Lus10019416.g, Lus10019423.g, Lus10019437.g,
Lus10019444.g, Lus10019446.g, Lus10019451.g, Lus10019461.g, Lus10019467.g, Lus10019468.g, Lus10019478.g, Lus10019479.g, Lus10019491.g, Lus10019495.g, Lus10019496.g, Lus10019506.g, Lus10019520.g, Lus10019526.g, Lus10019531.g, Lus10019532.g, Lus10019534.g, Lus10019545.g, Lus10019547.g, Lus10019573.g, Lus10019575.g, Lus10019578.g, Lus10019579.g, Lus10019585.g, Lus10019591.g,
Lus10019592.g, Lus10019600.g, Lus10019630.g, Lus10019631.g, Lus10019633.g, Lus10019634.g, Lus10019635.g, Lus10019636.g, Lus10019666.g, Lus10019670.g, Lus10019684.g, Lus10019685.g, Lus10019686.g, Lus10019695.g, Lus10019698.g, Lus10019699.g, Lus10019700.g, Lus10019707.g, Lus10019714.g, Lus10019723.g, Lus10019741.g, Lus10019744.g, Lus10019749.g, Lus10019763.g, Lus10019774.g,
Lus10019776.g, Lus10019784.g, Lus10019785.g, Lus10019798.g, Lus10019800.g, Lus10019807.g, Lus10019816.g, Lus10019821.g, Lus10019822.g, Lus10019839.g, Lus10019842.g, Lus10019852.g, Lus10019854.g, Lus10019856.g, Lus10019857.g, Lus10019864.g, Lus10019875.g, Lus10019877.g, Lus10019879.g, Lus10019880.g, Lus10019888.g, Lus10019889.g, Lus10019892.g, Lus10019894.g, Lus10019903.g,
Lus10019910.g, Lus10019911.g, Lus10019913.g, Lus10019922.g, Lus10019923.g, Lus10019942.g, Lus10019943.g, Lus10019945.g, Lus10019953.g, Lus10019961.g, Lus10019967.g, Lus10019973.g, Lus10019975.g, Lus10019976.g, Lus10019979.g, Lus10020002.g, Lus10020023.g, Lus10020025.g, Lus10020053.g, Lus10020058.g, Lus10020068.g, Lus10020069.g, Lus10020073.g, Lus10020074.g, Lus10020080.g,
Lus10020098.g, Lus10020105.g, Lus10020132.g, Lus10020139.g, Lus10020163.g, Lus10020166.g, Lus10020177.g, Lus10020179.g, Lus10020180.g, Lus10020181.g, Lus10020183.g, Lus10020192.g, Lus10020198.g, Lus10020213.g, Lus10020218.g, Lus10020239.g, Lus10020242.g, Lus10020245.g, Lus10020246.g, Lus10020249.g, Lus10020255.g, Lus10020260.g, Lus10020261.g, Lus10020272.g, Lus10020283.g,
Lus10020284.g, Lus10020285.g, Lus10020300.g, Lus10020309.g, Lus10020311.g, Lus10020319.g, Lus10020321.g, Lus10020322.g, Lus10020323.g, Lus10020325.g, Lus10020328.g, Lus10020334.g, Lus10020337.g, Lus10020338.g, Lus10020363.g, Lus10020364.g, Lus10020375.g, Lus10020380.g, Lus10020381.g, Lus10020385.g, Lus10020386.g, Lus10020387.g, Lus10020391.g, Lus10020393.g, Lus10020395.g,
Lus10020407.g, Lus10020413.g, Lus10020417.g, Lus10020418.g, Lus10020435.g, Lus10020458.g, Lus10020462.g, Lus10020474.g, Lus10020475.g, Lus10020478.g, Lus10020480.g, Lus10020489.g, Lus10020494.g, Lus10020499.g, Lus10020505.g, Lus10020509.g, Lus10020510.g, Lus10020515.g, Lus10020516.g, Lus10020517.g, Lus10020518.g, Lus10020531.g, Lus10020537.g, Lus10020544.g, Lus10020549.g,
Lus10020550.g, Lus10020554.g, Lus10020556.g, Lus10020558.g, Lus10020560.g, Lus10020563.g, Lus10020572.g, Lus10020574.g, Lus10020578.g, Lus10020579.g, Lus10020580.g, Lus10020581.g, Lus10020606.g, Lus10020613.g, Lus10020618.g, Lus10020619.g, Lus10020621.g, Lus10020622.g, Lus10020628.g, Lus10020639.g, Lus10020652.g, Lus10020655.g, Lus10020665.g, Lus10020669.g, Lus10020672.g,
Lus10020683.g, Lus10020684.g, Lus10020691.g, Lus10020707.g, Lus10020712.g, Lus10020714.g, Lus10020727.g, Lus10020732.g, Lus10020735.g, Lus10020737.g, Lus10020748.g, Lus10020754.g, Lus10020762.g, Lus10020775.g, Lus10020777.g, Lus10020778.g, Lus10020782.g, Lus10020784.g, Lus10020801.g, Lus10020809.g, Lus10020810.g, Lus10020814.g, Lus10020816.g, Lus10020832.g, Lus10020837.g,
Lus10020851.g, Lus10020855.g, Lus10020862.g, Lus10020869.g, Lus10020873.g, Lus10020875.g, Lus10020877.g, Lus10020883.g, Lus10020884.g, Lus10020888.g, Lus10020903.g, Lus10020905.g, Lus10020907.g, Lus10020919.g, Lus10020930.g, Lus10020931.g, Lus10020938.g, Lus10020943.g, Lus10020947.g, Lus10020950.g, Lus10020964.g, Lus10020981.g, Lus10020982.g, Lus10020993.g, Lus10020998.g,
Lus10021010.g, Lus10021011.g, Lus10021014.g, Lus10021015.g, Lus10021019.g, Lus10021023.g, Lus10021029.g, Lus10021050.g, Lus10021054.g, Lus10021055.g, Lus10021058.g, Lus10021064.g, Lus10021066.g, Lus10021067.g, Lus10021068.g, Lus10021069.g, Lus10021072.g, Lus10021075.g, Lus10021077.g, Lus10021082.g, Lus10021086.g, Lus10021087.g, Lus10021088.g, Lus10021090.g, Lus10021109.g,
Lus10021126.g, Lus10021129.g, Lus10021131.g, Lus10021132.g, Lus10021137.g, Lus10021146.g, Lus10021159.g, Lus10021196.g, Lus10021197.g, Lus10021198.g, Lus10021205.g, Lus10021220.g, Lus10021221.g, Lus10021227.g, Lus10021231.g, Lus10021234.g, Lus10021236.g, Lus10021242.g, Lus10021244.g, Lus10021257.g, Lus10021260.g, Lus10021263.g, Lus10021264.g, Lus10021275.g, Lus10021277.g,
Lus10021283.g, Lus10021284.g, Lus10021292.g, Lus10021293.g, Lus10021298.g, Lus10021302.g, Lus10021304.g, Lus10021308.g, Lus10021309.g, Lus10021314.g, Lus10021317.g, Lus10021324.g, Lus10021327.g, Lus10021339.g, Lus10021340.g, Lus10021348.g, Lus10021353.g, Lus10021354.g, Lus10021362.g, Lus10021371.g, Lus10021377.g, Lus10021380.g, Lus10021402.g, Lus10021407.g, Lus10021416.g,
Lus10021418.g, Lus10021421.g, Lus10021427.g, Lus10021430.g, Lus10021432.g, Lus10021439.g, Lus10021448.g, Lus10021469.g, Lus10021470.g, Lus10021484.g, Lus10021485.g, Lus10021486.g, Lus10021492.g, Lus10021495.g, Lus10021497.g, Lus10021511.g, Lus10021515.g, Lus10021516.g, Lus10021517.g, Lus10021518.g, Lus10021525.g, Lus10021531.g, Lus10021551.g, Lus10021565.g, Lus10021588.g,
Lus10021604.g, Lus10021620.g, Lus10021622.g, Lus10021623.g, Lus10021642.g, Lus10021646.g, Lus10021665.g, Lus10021671.g, Lus10021676.g, Lus10021706.g, Lus10021707.g, Lus10021709.g, Lus10021719.g, Lus10021738.g, Lus10021740.g, Lus10021754.g, Lus10021762.g, Lus10021769.g, Lus10021774.g, Lus10021783.g, Lus10021790.g, Lus10021803.g, Lus10021813.g, Lus10021815.g, Lus10021823.g
